Organism: Commensalibacter melissae. Proteins placed by automatic annotation (unreviewed entries).

Sub-pathway: chorismate from D-erythrose 4-phosphate and phosphoenolpyruvate
Step 2 of 7: 3-dehydroquinate synthase (EC 4.2.3.4); shikimate kinase (EC 2.7.1.71). Genes: aroK (DK869_01975, A0A318MYL1)
  7-phospho-2-dehydro-3-deoxy-D-arabino-heptonate = 3-dehydroquinate + phosphate [RHEA:21968]
  shikimate + ATP = 3-phosphoshikimate + ADP + H(+) [RHEA:13121]
Step 3 of 7: 3-dehydroquinate dehydratase (EC 4.2.1.10). Genes: aroQ (DK869_06805, A0A318N1A6)
  3-dehydroquinate = 3-dehydroshikimate + H2O [RHEA:21096]
Step 4 of 7: shikimate dehydrogenase (NADP(+)) (EC 1.1.1.25). Genes: aroE (DK869_00550, A0A318N319)
  shikimate + NADP(+) = 3-dehydroshikimate + NADPH + H(+) [RHEA:17737]
Step 6 of 7: 3-phosphoshikimate 1-carboxyvinyltransferase (EC 2.5.1.19). Genes: aroA (DK869_04150, A0A318N1N2)
  3-phosphoshikimate + phosphoenolpyruvate = 5-O-(1-carboxyvinyl)-3-phosphoshikimate + phosphate [RHEA:21256]
Step 7 of 7: chorismate synthase (EC 4.2.3.5). Genes: aroC (DK869_06740, A0A318MVY9)
  5-O-(1-carboxyvinyl)-3-phosphoshikimate = chorismate + phosphate [RHEA:21020]

Pathway: chorismate biosynthesis (metabolic intermediate biosynthesis) in Commensalibacter melissae.
